MapMan bin: Multi-process regulation > circadian clock system > morning element regulation > repression factor (TZP)
Species: Fragaria vesca
Database: MapMan bin assignment (PLAZA 5.0)
Identifier: 27.1.5.4
Parent bin: Multi-process regulation > circadian clock system > morning element regulation

Genes assigned to this bin (1):
- FvH4_4g02690
